Organism: Pseudozyma hubeiensis SY62. Proteins placed by automatic annotation (unreviewed entries).

Other members. Genes: PHSY_002504 (R9P148), PHSY_006114 (R9PK79)

Pathway: sphingolipid metabolism (lipid metabolism) in Pseudozyma hubeiensis SY62.
